Organism: Rattus norvegicus (translated from human by orthology)

Regulation collected from pathway and interaction resources:
- Prkaca activates [this gene product] [HPRD, HPRD-phos, PhosphoPoint, PhosphoSite, SIGNOR, iPTMnet, phosphoELM; PMID 10969067]
- Signalling regulators without a cited paper, each acts on [this gene product]: Prkx [HPRD, PhosphoSite, phosphoELM]
- A0A0G2JSI8 regulates transcription of [this gene product] [HTRIdb; PMID 20610535]
- Transcription factors without a cited paper, each regulates transcription of [this gene product]: E2f4 [ARACNe-GTEx, PAZAR, RegNetwork, TRED, DoRothEA confidence A]
- Phosphorylation at Thr643 by Prkaca [SIGNOR; PMID 10969067]
- Phosphorylation at Ser644 by Prkaca [HPRD, KEA, PhosphoSite, SIGNOR, phosphoELM; PMID 10969067]; Prkaca [PhosphoSite]; Prkx [HPRD, PhosphoSite, phosphoELM]
- Binding partners, no direction known: Mphosph6 [HPRD, SPIKE; PMID 15231747, 16189514]; Pals2 [HPRD, SPIKE; PMID 15231747]

Target: Thop1
Identifier: P24155
Protein name: Thimet oligopeptidase